XMP biosynthesis via de novo pathway in Micromonospora costi

Class: Purine metabolism. Proteins placed by automatic annotation (unreviewed entries).

Sub-pathway: XMP from IMP
Step 1 of 1: IMP dehydrogenase (EC 1.1.1.205). Genes: guaB (D7193_18875, A0A3B0A0N5)
  IMP + NAD(+) + H2O = XMP + NADH + H(+) [RHEA:11708]
